A KEGG organism pathway
Organism: Methylocystis parvus (Prokaryotes > Bacteria > Alphaproteobacteria > Methylocystis)
Derived from the reference map by orthology, which does not show that the pathway is active here.
Only part of this genome's gene assignments is listed here.

Genes:
- ffs (F7D14_02000): signal recognition particle 4.5S RNA [K01983]
- secA (F7D14_02670): preprotein translocase subunit SecA [K03070; EC 7.4.2.8]
- secB (F7D14_06050): preprotein translocase subunit SecB [K03071]
- secE (F7D14_03875): preprotein translocase subunit SecE [K03073]
- secG (F7D14_03500): preprotein translocase subunit SecG [K03075]
- secY (F7D14_09530): preprotein translocase subunit SecY [K03076]
- lepB (F7D14_11625): signal peptidase I [K03100; EC 3.4.21.89]
- lspA (F7D14_04900): signal peptidase II [K03101; EC 3.4.23.36]
- F7D14_06345: signal recognition particle protein [K03106; EC 3.6.5.4]
- ftsY (F7D14_13795): fused signal recognition particle receptor [K03110]
- tatC (F7D14_18095): sec-independent protein translocase protein TatC [K03118]
- yajC (F7D14_19475): preprotein translocase subunit YajC [K03210]
- yidC (F7D14_12230): membrane protein insertase YidC [K03217]
- secD (F7D14_19480): SecD/SecF fusion protein [K12257]

This pathway is Protein export - Methylocystis parvus.
KEGG pathway mpar03060
Class: Genetic Information Processing > Folding, sorting and degradation
